Organism: Rattus norvegicus (translated from human by orthology)

Regulation collected from pathway and interaction resources:
Binding partners, no direction known: [this gene product] [HINT, HPRD, IntAct, Lit-BM-17; PMID 10821830, 19023665, 25416956]; Itgb1 [DOMINO, SPIKE; PMID 12456677]; Mtmr9 [HPRD, IntAct, SPIKE; PMID 16189514, 19447967, 21516116, 25416956, 29892012, 31515488]; Nmi [HPRD, IntAct, SPIKE; PMID 16189514, 25416956]

Target: Emilin1
Identifier: D3Z9E1